# Biosynthesis of unsaturated fatty acids - Clavibacter phaseoli
KEGG pathway cpha01040
Organism: Clavibacter phaseoli (Prokaryotes > Bacteria > Actinomycetota > Clavibacter)
The steps and any description are KEGG's general ones. This genome's genes are matched to them by orthology.
Class: Metabolism > Lipid metabolism

[Reactions]
  (6Z,9Z,12Z,15Z,18Z,21Z)-Tetracosahexaenoyl-CoA => (2E,6Z,9Z,12Z,15Z,18Z,21Z)-Tetracosaheptaenoyl-CoA. (6Z,9Z,12Z,15Z,18Z,21Z)-Tetracosahexaenoyl-CoA + Oxygen <=> (2E,6Z,9Z,12Z,15Z,18Z,21Z)-Tetracosaheptaenoyl-CoA + Hydrogen peroxide (R07934, EC 1.3.3.6). Catalysed by acyl-CoA oxidase: FGI33_09285.
  (6Z,9Z,12Z,15Z,18Z)-Tetracosapentaenoyl-CoA => (2E,6Z,9Z,12Z,15Z,18Z)-Tetracosahexaenoyl-CoA. (6Z,9Z,12Z,15Z,18Z)-Tetracosapentaenoyl-CoA + Oxygen <=> (2E,6Z,9Z,12Z,15Z,18Z)-Tetracosahexaenoyl-CoA + Hydrogen peroxide (R07950, EC 1.3.3.6). Catalysed by acyl-CoA oxidase: FGI33_09285.
  Palmitoyl-CoA => Hexadecanoic acid. Palmitoyl-CoA + H2O <=> CoA + Hexadecanoic acid (R01274, EC 3.1.2.2, 3.1.2.20, 3.1.2.-). Catalysed by acyl-CoA thioesterase I: FGI33_14285; acyl-CoA thioesterase II: FGI33_05970.
